Organism: Acinetobacter equi. Proteins placed by automatic annotation (unreviewed entries).

Member: 3-deoxy-8-phosphooctulonate synthase (EC 2.5.1.55). Genes: kdsA (AOY20_11930, A0A0N9WFH2)
  D-arabinose 5-phosphate + phosphoenolpyruvate + H2O = 3-deoxy-alpha-D-manno-2-octulosonate-8-phosphate + phosphate [RHEA:14053]
Member: Kdo2-lipid IVA acyltransferase (EC 2.3.1.241). Genes: lpxL (AOY20_09275, A0A0N9W3S3), lpxL (AOY20_05835, A0A0N9WCL5)
  an alpha-Kdo-(2->4)-alpha-Kdo-(2->6)-lipid IVA + a fatty acyl-[ACP] = an alpha-Kdo-(2->4)-alpha-Kdo-(2->6)-(acyl)-lipid IVA + holo-[ACP] [RHEA:69396]

Pathway: lipopolysaccharide biosynthesis (bacterial outer membrane biogenesis) in Acinetobacter equi.
